# Chromatin organisation > nucleosome remodeling > CHD chromatin remodeling activities

Organism: Phyllostachys edulis
Source: MapMan bin assignment (PLAZA 5.0)

Chromatin organisation > nucleosome remodeling > CHD chromatin remodeling activities > CHD1-type chromatin remodeling factor (CHR5) (3):
PH02Gene13474, PH02Gene35676, PH02Gene42921

Chromatin organisation > nucleosome remodeling > CHD chromatin remodeling activities > CHD3-type chromatin remodeling factor (PKL/PKR) (4):
PH02Gene11133 PH02Gene11692 PH02Gene13126 PH02Gene37570

Identifier: 12.4.7
Parent bin: Chromatin organisation > nucleosome remodeling
Child terms with annotated genes: Chromatin organisation > nucleosome remodeling > CHD chromatin remodeling activities > CHD1-type chromatin remodeling factor (CHR5) (3); Chromatin organisation > nucleosome remodeling > CHD chromatin remodeling activities > CHD3-type chromatin remodeling factor (PKL/PKR) (4)
